Protein homeostasis > ubiquitin-proteasome system > ubiquitin-fold protein conjugation > SUMO conjugation (sumoylation) > ubiquitin-fold protein (SUMO)
Beta vulgaris, MapMan bin assignment (PLAZA 5.0)

Identifier: 19.2.2.2.1
Parent bin: Protein homeostasis > ubiquitin-proteasome system > ubiquitin-fold protein conjugation > SUMO conjugation (sumoylation)

Genes assigned to this bin (5):
EL10Ac3g07482, EL10Ac4g07720, EL10Ac4g09019, EL10Ac6g14282, EL10Ac7g17862
